Organism: Lotus japonicus
Source: MapMan bin assignment (MapMan store resource 543)

Genes assigned to this bin (4):
lotjagi3g1v0016300, lotjagi1g1v0031300, lotjagi3g1v0362500, lotjagi6g1v0167400

MapMan bin: Protein homeostasis > protein quality control > ER Quality Control (ERQC) machinery > BiP chaperone system > ERdj3B-BiP-SDF2 chaperone complex > chaperone component BiP
Identifier: 19.1.1.2.1.1
Parent bin: Protein homeostasis > protein quality control > ER Quality Control (ERQC) machinery > BiP chaperone system > ERdj3B-BiP-SDF2 chaperone complex
